Glycerophospholipid metabolism in Aureimonas phyllosphaerae

Class: Membrane lipid metabolism. Proteins placed by automatic annotation (unreviewed entries).

Member: glycerol-3-phosphate dehydrogenase [NAD(P)(+)] (EC 1.1.1.94); glycerol-3-phosphate dehydrogenase (NAD(+)) (EC 1.1.1.8). Genes: gpsA (GGR05_002156, A0A7W6BQ35)
  sn-glycerol 3-phosphate + NAD(+) = dihydroxyacetone phosphate + NADH + H(+) [RHEA:11092]
  sn-glycerol 3-phosphate + NADP(+) = dihydroxyacetone phosphate + NADPH + H(+) [RHEA:11096]
